Autophagy - animal - Varroa destructor (honeybee mite)
KEGG pathway vde04140
Organism: Varroa destructor (honeybee mite) (Eukaryotes > Animals > other Arthropods > Chelicerates)
Derived from the reference map by orthology, which does not show that the pathway is active here.
Class: Cellular Processes > Transport and catabolism

[Interactions and regulation (reference wiring, genes placed by orthology)]
111250144 [INS] activates chico.
111250144 [INS] indirectly activates Ras85D.
chico activates Pi3K92E/111248584 [PIK3R1_2_3].
Pi3K92E/111248584 [PIK3R1_2_3] activates Phosphatidylinositol-3,4,5-trisphosphate by phosphorylation.
Phosphatidylinositol-3,4,5-trisphosphate activates Pdk1.
Pdk1 activates Akt by phosphorylation.
Akt inhibits gig by phosphorylation.
gig inhibits 111252396 [RHEB].
111252396 [RHEB] activates the complex of raptor + mTor + 111252077 [AKT1S1] + Lst8.
The complex of raptor + mTor + 111252077 [AKT1S1] + Lst8 activates Tap42 and 111252652 [RPS6KB] group (111252652 [RPS6KB], 111244856 [RPS6KB], 111253410 [RPS6KB], 111247091 [RPS6KB]).
The complex of raptor + mTor + 111252077 [AKT1S1] + Lst8 inhibits Atg1 and Atg13 by phosphorylation.
111252652 [RPS6KB] group indirectly inhibits chico.
Tap42 activates mts/111243828 [PPP2C].
mts/111243828 [PPP2C] inhibits Atg1 by dephosphorylation.
Atg1 activates Atg2, 111255487 [RB1CC1], Atg13, Atg6, 111246788 [AMBRA1] and 111253657 [SMCR8] by phosphorylation.
Atg1 activates Atg14.
Atg1 binds Atg101.
Atg13 activates Atg9, Atg14 and 111252619 [VMP1].
Atg13 binds 111255487 [RB1CC1] and Atg101.
111255487 [RB1CC1] activates Atg16.
111252619 [VMP1] activates Atg6.
Atg6 activates 111246558 [NRBF2] and Pi3K59F.
111246558 [NRBF2] activates Pi3K59F.
Pi3K59F activates 1-Phosphatidyl-D-myo-inositol by phosphorylation.
Atg14 activates 111246558 [NRBF2].
Atg14 binds Atg6.
Atg2 binds Atg18a/111251339 [WDR45]/111245384 [WDR45].
Atg18a/111251339 [WDR45]/111245384 [WDR45] activates Atg16.
111246788 [AMBRA1] activates Atg6 by phosphorylation.
Ras85D indirectly activates Pdk1.
111245665 [PTEN] inhibits Phosphatidylinositol-3,4,5-trisphosphate by dephosphorylation.
111248407 [MAP2K1]/111249660 [MAP2K1] activates rl by phosphorylation.
rl activates gig by phosphorylation.
111253047 [TBK1]/111248886 [TBK1] activates 111253657 [SMCR8] by phosphorylation.
111253657 [SMCR8] activates 111243524 [RAB8A].
111243524 [RAB8A] binds GDP.
111243524 [RAB8A] binds GTP.
BNIP3 inhibits 111252396 [RHEB].
The complex of RagA-B + RagC-D activates the complex of raptor + mTor + 111252077 [AKT1S1] + Lst8.
Lst8 binds mTor.
111248898 [STK11] activates AMPKalpha by phosphorylation.
AMPKalpha activates gig by phosphorylation.
AMPKalpha inhibits raptor by phosphorylation.
raptor binds mTor.
111249070 [CAMKK2] activates AMPKalpha by phosphorylation.
111246648 [MAP3K7] activates AMPKalpha by phosphorylation.
Pka-C1 group (Pka-C1, 111251746 [PKA], 111254502 [PKA], 111251053 [PKA], 111251096 [PKA], 111251139 [PKA], 111251176 [PKA]) inhibits AMPKalpha, Atg1, Atg13 and 111253864 [GABARAP]/111244080 [MAP1LC] by phosphorylation.
Pka-C1 group activates 111252077 [AKT1S1] by phosphorylation.
111252077 [AKT1S1] inhibits mTor and raptor.
Itpr inhibits Atg6.
Syx17 activates Atg14.
111243849 [SUPT20H]/111244292 [SUPT20H] activates Atg9.
EndoB activates Uvrag and Atg9.
Uvrag indirectly inhibits Atg14.
Uvrag activates 111245138 [RUBCN] and Atg6.
111245138 [RUBCN] indirectly inhibits Pi3K59F.
Ire1 indirectly activates bsk/111243077 [JNK].
PEK activates eIF2alpha by phosphorylation.
Gcn2 activates eIF2alpha by phosphorylation.
111246381 [DAPK] activates Atg6 by phosphorylation.
111247446 [HMGB1] activates Atg6.
Vps15 activates Pi3K59F.
1-Phosphatidyl-1D-myo-inositol 3-phosphate activates Atg18a/111251339 [WDR45]/111245384 [WDR45].
Atg7 activates Atg12 and 111253864 [GABARAP]/111244080 [MAP1LC].
Atg12 binds Atg5.
Atg10 activates Atg12.
Atg16 binds the complex of Atg5 + Atg12.
The complex of Atg12 + Atg5 + Atg16 activates Atg3.
The complex of Atg12 + Atg5 + Atg16 indirectly activates 111253864 [GABARAP]/111244080 [MAP1LC].
Atg3 activates 111253864 [GABARAP]/111244080 [MAP1LC].
111253345 [ATG4] activates 111253864 [GABARAP]/111244080 [MAP1LC].
Phosphatidylethanolamine binds 111253864 [GABARAP]/111244080 [MAP1LC].
111253864 [GABARAP]/111244080 [MAP1LC] binds bchs.
bchs binds RpL40/111252036 [UBB]/111250614 [UBB_C].
Syx17 binds 111249044 [SNAP29]/111250819 [SNAP29].
Ykt6 binds 111249044 [SNAP29]/111250819 [SNAP29].
111253864 [GABARAP]/111244080 [MAP1LC] binds Epg5, 111253480 [PLEKHM1], Vps11 group (Vps11, Vps16A, dor, car, lt, 111243281 [VPS39]) and Grasp65.
Epg5 binds Rab7.
Vps11 group binds Rab7.
111253480 [PLEKHM1] binds Rab7.

[Genes]
111250144: uncharacterized protein LOC111250144 [K04526]
chico (111246385): insulin receptor substrate 1-like isoform X1 [K16172]
Pi3K92E (111250726): phosphatidylinositol 4,5-bisphosphate 3-kinase catalytic subunit alpha isoform-like [K00922; EC 2.7.1.153]
111248584: phosphatidylinositol 3-kinase regulatory subunit alpha-like isoform X1 [K02649]
Pdk1 (111245450): 3-phosphoinositide-dependent protein kinase 1-like [K06276; EC 2.7.11.1]
Akt (111250412): RAC-beta serine/threonine-protein kinase-like isoform X1 [K04456; EC 2.7.11.1]
111245665: phosphatidylinositol 3,4,5-trisphosphate 3-phosphatase and dual-specificity protein phosphatase PTEN-like [K01110; EC 3.1.3.16, 3.1.3.48, 3.1.3.67]
Ras85D (111248587): ras-like protein isoform X1 [K07827]
111248407: dual specificity mitogen-activated protein kinase kinase 1-like isoform X1 [K04368; EC 2.7.12.2]
111249660: dual specificity mitogen-activated protein kinase kinase 1-like isoform X1 [K04368; EC 2.7.12.2]
rl (111252478): mitogen-activated protein kinase 1-like isoform X1 [K04371; EC 2.7.11.24]
gig (111246328): tuberin-like isoform X1 [K07207]
BNIP3 (111251923): BCL2/adenovirus E1B 19 kDa protein-interacting protein 3-like isoform X1 [K15464]
111252396: GTP-binding protein Rheb-like isoform X1 [K07208]
raptor (111248206): regulatory-associated protein of mTOR-like isoform X1 [K07204]
mTor (111250846): serine/threonine-protein kinase mTOR-like [K07203; EC 2.7.11.1]
111252077: uncharacterized protein LOC111252077 [K16184]
Lst8 (111254864): target of rapamycin complex subunit lst8-like [K08266]
111252652: ribosomal protein S6 kinase beta-1-like isoform X1 [K04688; EC 2.7.11.1]
111244856: protein kinase C iota type-like isoform X1 [K04688; EC 2.7.11.1]
111253410: microtubule-associated serine/threonine-protein kinase 2-like [K04688; EC 2.7.11.1]
111247091: probable serine/threonine-protein kinase DDB_G0277449 isoform X1 [K04688; EC 2.7.11.1]
Tap42 (111250865): immunoglobulin-binding protein 1b-like [K17606]
111243828: serine/threonine-protein phosphatase 2A catalytic subunit beta isoform-like [K04382; EC 3.1.3.16]
mts (111251221): serine/threonine-protein phosphatase 2A catalytic subunit beta isoform [K04382; EC 3.1.3.16]
Atg1 (111244612): serine/threonine-protein kinase unc-51-like isoform X1 [K08269; EC 2.7.11.1]
Atg13 (111252556): autophagy-related protein 13-like isoform X1 [K08331]
Atg101 (111249081): autophagy-related protein 101-like [K19730]
111255487: RB1-inducible coiled-coil protein 1-like isoform X1 [K17589]
Atg2 (111246171): autophagy-related protein 2 homolog B-like [K17906]
Atg18a (111252496): WD repeat domain phosphoinositide-interacting protein 2-like isoform X1 [K17908]
111251339: WD repeat domain phosphoinositide-interacting protein 3-like [K22991]
111245384: WD repeat domain phosphoinositide-interacting protein 4-like isoform X1 [K22991]
Atg9 (111253809): autophagy-related protein 9A-like isoform X1 [K17907]
111243849: transcription factor SPT20 homolog [K21245]
111244292: transcription factor SPT20 homolog [K21245]
111253657: uncharacterized protein LOC111253657 [K23611]
111243524: ras-related protein Rab-1B-like [K07901]
111253047: serine/threonine-protein kinase TBK1-like isoform X1 [K05410; EC 2.7.11.10]
111248886: serine/threonine-protein kinase TBK1-like isoform X1 [K05410; EC 2.7.11.10]
Rab1 (111243381): ras-related protein ORAB-1-like [K07874]
RagA-B (111245870): ras-related GTP-binding protein A-like [K16185]
RagC-D (111246226): ras-related GTP-binding protein C-like isoform X1 [K16186]
111248898: serine/threonine-protein kinase stk11-like [K07298; EC 2.7.11.1]
AMPKalpha (111244523): 5'-AMP-activated protein kinase catalytic subunit alpha-2-like isoform X1 [K07198; EC 2.7.11.31]
111251746: cAMP-dependent protein kinase catalytic subunit alpha-like [K04345; EC 2.7.11.11]
Pka-C1 (111243861): cAMP-dependent protein kinase catalytic subunit alpha-like isoform X1 [K04345; EC 2.7.11.11]
111254502: cAMP-dependent protein kinase catalytic subunit gamma-like isoform X1 [K04345; EC 2.7.11.11]
111251053: cAMP-dependent protein kinase catalytic subunit gamma-like [K04345; EC 2.7.11.11]
111251096: cAMP-dependent protein kinase catalytic subunit gamma-like isoform X1 [K04345; EC 2.7.11.11]
111251139: cAMP-dependent protein kinase catalytic subunit alpha-like [K04345; EC 2.7.11.11]
111251176: cAMP-dependent protein kinase catalytic subunit alpha-like [K04345; EC 2.7.11.11]
bsk (111244092): stress-activated protein kinase JNK-like isoform X1 [K04440; EC 2.7.11.24]
111243077: stress-activated protein kinase JNK-like isoform X1 [K04440; EC 2.7.11.24]
Atg6 (111248818): beclin-1-like [K08334]
111246558: nuclear receptor-binding factor 2-like isoform X1 [K21246]
Vps15 (111249607): phosphoinositide 3-kinase regulatory subunit 4-like [K08333; EC 2.7.11.1]
Pi3K59F (111254625): phosphatidylinositol 3-kinase catalytic subunit type 3-like [K00914; EC 2.7.1.137]
Atg14 (111252906): beclin 1-associated autophagy-related key regulator-like [K17889]
111246788: activating molecule in BECN1-regulated autophagy protein 1-like [K17985]
111252619: vacuole membrane protein 1-like isoform X1 [K21248]
Syx17 (111245353): syntaxin-17-like [K08491]
Uvrag (111254644): uncharacterized protein LOC111254644 isoform X1 [K21249]
EndoB (111247418): endophilin-B1-like isoform X1 [K11248]
111245138: run domain Beclin-1-interacting and cysteine-rich domain-containing protein-like isoform X1 [K19330]
111249070: serine/threonine-protein kinase PLK1-like [K07359; EC 2.7.11.17]
111246648: mitogen-activated protein kinase kinase kinase 7-like isoform X1 [K04427; EC 2.7.11.25]
Ire1 (111252530): serine/threonine-protein kinase/endoribonuclease IRE1-like isoform X1 [K08852; EC 2.7.11.1, 3.1.26.-]
Itpr (111248117): inositol 1,4,5-trisphosphate receptor type 1-like isoform X1 [K04958]
111246381: death-associated protein kinase 1-like isoform X1 [K08803; EC 2.7.11.1]
111247446: high mobility group protein DSP1-like [K10802]
PEK (111252279): eukaryotic translation initiation factor 2-alpha kinase 3-like isoform X1 [K08860; EC 2.7.11.1]
Gcn2 (111252032): eIF-2-alpha kinase GCN2-like [K16196; EC 2.7.11.1]
eIF2alpha (111249797): eukaryotic translation initiation factor 2 subunit 1-like [K03237]
Atg12 (111250000): ubiquitin-like protein ATG12 [K08336]
Atg5 (111247897): autophagy protein 5-like [K08339]
Atg16 (111244914): autophagy-related protein 16-1-like isoform X1 [K17890]
Atg7 (111246954): ubiquitin-like modifier-activating enzyme ATG7 isoform X1 [K08337]
Atg10 (111245773): ubiquitin-like-conjugating enzyme ATG10 [K17888]
Atg3 (111248289): ubiquitin-like-conjugating enzyme ATG3 [K08343]
111253864: gamma-aminobutyric acid receptor-associated protein-like isoform X1 [K08341]
111244080: microtubule-associated proteins 1A/1B light chain 3A-like [K10435]
111253345: cysteine protease ATG4B-like [K08342; EC 3.4.22.-]
bchs (111243056): WD repeat and FYVE domain-containing protein 3-like isoform X1 [K22262]
RpL40 (111252372): ubiquitin-60S ribosomal protein L40-like isoform X1 [K02927]
111252036: polyubiquitin-B [K04551]
111250614: LOW QUALITY PROTEIN: polyubiquitin-C-like [K08770]
111249044: synaptosomal-associated protein 29-like [K08509]
111250819: uncharacterized protein LOC111250819 [K08509]
Ykt6 (111253924): synaptobrevin homolog YKT6-like [K08516]
Epg5 (111249258): ectopic P granules protein 5 homolog isoform X1 [K23883]
111253480: pleckstrin homology domain-containing family M member 1-like [K23282]
Vps11 (111252807): vacuolar protein sorting-associated protein 11 homolog [K20179]
Vps16A (111248375): vacuolar protein sorting-associated protein 16 homolog isoform X1 [K20180]
dor (111247604): vacuolar protein sorting-associated protein 18 homolog isoform X1 [K20181]
car (111252700): vacuolar protein sorting-associated protein 33A-like [K20182]
111243281: vam6/Vps39-like protein isoform X1 [K20183]
lt (111244135): vacuolar protein sorting-associated protein 41 homolog [K20184]
Grasp65 (111253661): Golgi reassembly-stacking protein 2-like isoform X1 [K26797]
Rab7 (111249163): ras-related protein rab7-like [K07897; EC 3.6.5.2]
cathD (111248481): cathepsin D-like [K01379; EC 3.4.23.5]
111243756: cathepsin L1-like [K01365; EC 3.4.22.15]
111245998: cathepsin L1-like isoform X1 [K01365; EC 3.4.22.15]
111246000: cathepsin L1-like isoform X1 [K01365; EC 3.4.22.15]
111246873: cathepsin L1-like [K01365; EC 3.4.22.15]
111244088: cathepsin L1-like isoform X1 [K01365; EC 3.4.22.15]
